Hydrogen sulfide biosynthesis in Aliiroseovarius halocynthiae

Class: Sulfur metabolism. Proteins placed by automatic annotation (unreviewed entries).

Sub-pathway: sulfite from sulfate
Step 1 of 3: sulfate adenylyltransferase (EC 2.7.7.4); adenylyl-sulfate kinase (EC 2.7.1.25). Genes: cysC (FIL88_14870, A0A545SM43)
  sulfate + ATP + H(+) = adenosine 5'-phosphosulfate + diphosphate [RHEA:18133]
  adenosine 5'-phosphosulfate + ATP = 3'-phosphoadenylyl sulfate + ADP + H(+) [RHEA:24152]
